2008672.3 (emmamglass/ProbioticsAndWomensHealth): Histidine metabolism
Organism: Avrilella dinanensis
6 reactions and 10 genes.
The model file names no subsystems; reactions are grouped by the subsystem or pathway that their identifiers have in BiGG, VMH, KEGG or MetaCyc, so a group may be only a fragment of its pathway.
Identifiers like rsy:RSUY_05230 are KEGG genes, often of other species, which seem to stand in for this genome's matching genes.

- L-Glutamine + phosphoribulosylformimino-AICAR-phosphate => L-Glutamate + D-erythro-imidazol-glycerol-phosphate + AICAR + H+ in the cytosol. GLUTAMIDOTRANS-RXN (EC 2.4.2.-, 4.1.3.-, 4.3.2.10), encoded by rsy:RSUY_05230.
- Formamide + L-Glutamate => N-Formimino-L-glutamate + H2O in the cytosol. N-Formimino-L-glutamate formiminohydrolase (EC 3.5.3.8), encoded by fco:FCOL_06730 or fbe:FF125_04955.
- 4-Imidazolone-5-propanoate <=> Urocanate + H2O in the cytosol. 4,5-Dihydro-4-oxo-5-imidazolepropanoate hydro-lyase (EC 4.2.1.49), encoded by cih:ATE47_09115.
- Imidazole acetaldehyde + H2O + NAD <=> 4-Imidazoleacetate + NADH + 2 H+ in the cytosol. Imidazole acetaldehyde:NAD+ oxidoreductase (EC 1.2.1.3), encoded by sld:T261_0279 or falb:HYN59_04140.
- L-Histidine => Urocanate + NH3 in the cytosol. L-Histidine Ammonia-Lyase (Urocanate-Forming) (EC 4.3.1.3), encoded by mpw:MPR_1716 or fjo:Fjoh_1109.
- H2O + 4-Imidazolone-5-propanoate => N-Formimino-L-glutamate in the cytosol. 4-imidazolone-5-propanoate amidohydrolase (EC 3.5.2.7), encoded by psor:RSJ16_02905 or fsn:GS03_02295.

Genes: rsy:RSUY_05230, cih:ATE47_09115, sld:T261_0279, falb:HYN59_04140, mpw:MPR_1716, fjo:Fjoh_1109, psor:RSJ16_02905, fsn:GS03_02295, fco:FCOL_06730, fbe:FF125_04955